Organism: Helicobacter anseris. Proteins placed by automatic annotation (unreviewed entries).

Sub-pathway: (R)-pantoate from 3-methyl-2-oxobutanoate
Step 1 of 2: 3-methyl-2-oxobutanoate hydroxymethyltransferase (EC 2.1.2.11). Genes: panB (CQA57_00735, A0A3D8JAU5)
  (6R)-5,10-methylene-5,6,7,8-tetrahydrofolate + 3-methyl-2-oxobutanoate + H2O = 2-dehydropantoate + (6S)-5,6,7,8-tetrahydrofolate [RHEA:11824]

Sub-pathway: beta-alanine from L-aspartate
Step 1 of 1: aspartate 1-decarboxylase (EC 4.1.1.11). Genes: panD (CQA57_03585, A0A3D8J966)
  L-aspartate + H(+) = beta-alanine + CO2 [RHEA:19497]

Sub-pathway: (R)-pantothenate from (R)-pantoate and beta-alanine
Step 1 of 1: pantoate--beta-alanine ligase (AMP-forming) (EC 6.3.2.1). Genes: panC (CQA57_00410, A0A3D8JAN5)
  (R)-pantoate + beta-alanine + ATP = (R)-pantothenate + AMP + diphosphate + H(+) [RHEA:10912]

Pathway: (R)-pantothenate biosynthesis (cofactor biosynthesis) in Helicobacter anseris.
